Protein export - Psychrobacter alimentarius
KEGG pathway pali03060
Organism: Psychrobacter alimentarius (Prokaryotes > Bacteria > other Gammaproteobacteria > Psychrobacter)
Genes are placed on KEGG's reference pathway by orthology. The organism may not use every step.
Class: Genetic Information Processing > Folding, sorting and degradation

[Genes]
  A3K91_0587: Protein translocase subunit SecY [K03076]
  A3K91_2432: Protein translocase subunit SecE [K03073]
  A3K91_0084: Preprotein translocase subunit SecG [K03075]
  A3K91_1070: Protein translocase subunit SecD [K03072]
  A3K91_1069: Protein-export membrane protein SecF [K03074]
  A3K91_1071: preprotein translocase subunit YidC [K03210]
  A3K91_2733: Membrane protein insertase YidC [K03217]
  A3K91_0320: Protein translocase subunit SecA [K03070; EC 7.4.2.8]
  A3K91_1931: preprotein translocase subunit SecB [K03071]
  A3K91_2210: Signal recognition particle protein [K03106; EC 3.6.5.4]
  A3K91_1489: Signal recognition particle receptor FtsY [K03110]
  A3K91_1314: Arsenical pump-driving ATPase [K01551; EC 7.3.2.7, 7.3.-.-]
  A3K91_1814: Sec-independent protein translocase protein TatA [K03116]
  A3K91_2551: preprotein translocase subunit TatA [K03116]
  A3K91_1813: Sec-independent protein translocase protein TatB [K03117]
  A3K91_2552: Sec-independent protein translocase protein TatB [K03117]
  A3K91_1812: Sec-independent protein translocase protein TatC [K03118]
  A3K91_2553: Sec-independent protein translocase protein TatC [K03118]
  A3K91_0423: Signal peptidase I [K03100; EC 3.4.21.89]
  A3K91_1795: Lipoprotein signal peptidase [K03101; EC 3.4.23.36]
  A3K91_0460: Lipoprotein signal peptidase [K03101; EC 3.4.23.36]
